Pathway: mRNA surveillance pathway - Misgurnus anguillicaudatus (oriental weatherfish)
KEGG pathway manu03015
Organism: Misgurnus anguillicaudatus (oriental weatherfish) (Eukaryotes > Animals > Fishes > Cypriniformes)
Derived from the reference map by orthology, which does not show that the pathway is active here.
Class: Genetic Information Processing > Translation

The mRNA surveillance pathway is a quality control mechanism that detects and degrades abnormal mRNAs. These pathways include nonsense-mediated mRNA decay (NMD), nonstop mRNA decay (NSD), and no-go decay (NGD). NMD is a mechanism that eliminates mRNAs containing premature translation-termination codons (PTCs). In vertebrates, PTCs trigger efficient NMD when located upstream of an exon junction complex (EJC). Upf3, together with Upf1 and Upf2, may signal the presence of the PTC to the 5'end of the transcript, resulting in decapping and rapid exonucleolytic digestion of the mRNA. In the NSD pathway, which targets mRNAs lacking termination codons, the ribosome is believed to translate through the 3' untranslated region and stall at the end of the poly(A) tail. NSD involves an eRF3-like protein, Ski7p, which is hypothesized to bind the empty A site of the ribosome and recruit the exosome to degrade the mRNA from the 3' end. NGD targets mRNAs with stalls in translation elongation for endonucleolytic cleavage in a process involving the Dom34 and Hbs1 proteins.

## Interactions and regulation (reference wiring, genes placed by orthology)
* Key: -> activation, -| inhibition, => induced expression, =| repressed expression, --- binding, -+- dissociation, ..> indirect effect, -/- lost interaction, ... state change.
* ncbp1 --- ncbp2; 141351101 [UPF1]
* nudt21 --- cpsf6
* clp1 --- pcf11
* the complex of fip1l1a/fip1l1b + cpsf3 + cpsf2 + cpsf1 + cpsf4 --- the complex of wdr33 + wdr82 + ppp1cb group (ppp1cb, ppp1cab, ppp1caa, ppp1cc, 129453788 [PPP1C]) + ssu72
* nxf1a/nxf1b --- nxt2
* sympk --- the complex of cstf1 + cstf2 + cstf3
* msi1b group (msi1b, dazap1, msi2b, msi2a, 129439471 [MSI]) --- pabpc1l group (pabpc1l, pabpc4, pabpc1a, pabpc1b, 129448922 [PABPC])
* etf1a/etf1b --- the complex of 141351101 [UPF1] + upf2 + upf3b/upf3a
* the complex of 141351101 [UPF1] + upf2 + upf3b/upf3a --- gspt1/gspt1l
* gspt1/gspt1l --- pabpc1l group
* smg1 --- ppp2caa group (ppp2caa, ppp2cab, ppp2cb, ppp2r1bb, ppp2r1ba, ppp2r2aa, ppp2r2d, ppp2r2ba, ppp2r2cb, ppp2r2bb, ppp2r2ca, ppp2r2ab, ppp2r3c, ppp2r3a, ppp2r3b, ppp2r5d, ppp2r5eb, ppp2r5ca, ppp2r5cb, ppp2r5ea, ppp2r5b, ppp2r5a, 129455159 [PPP2R2]); smg7
* smg1 -> 141351101 [UPF1] (phosphorylation, binding/association)
* smg7 --- smg5; 141351101 [UPF1]
* smg5 --- 141351101 [UPF1]
* ppp2caa group --- smg5; smg6
* smg6 --- 141351101 [UPF1]
* hbs1l --- pelo

## Genes
* rnmt (129455385): mRNA (guanine-N7-)-methyltransferase [K00565; EC 2.1.1.56]
* etf1a (129421774): peptide chain release factor subunit 1 [K03265]
* etf1b (129447091): peptide chain release factor subunit 1 [K03265]
* gspt1 (129420892): peptide chain release factor subunit 3 [K03267]
* gspt1l (129433672): peptide chain release factor subunit 3 [K03267]
* ppp2r1bb (129437972): serine/threonine-protein phosphatase 2A 65 kDa regulatory subunit A beta isoform [K03456]
* ppp2r1ba (129440863): protein phosphatase 2, regulatory subunit A, beta a [K03456]
* ppp2r2aa (129414041): serine/threonine-protein phosphatase 2A 55 kDa regulatory subunit B alpha isoform [K04354]
* ppp2r2d (129420810): serine/threonine-protein phosphatase 2A 55 kDa regulatory subunit B delta isoform [K04354]
* ppp2r2ba (129421741): serine/threonine-protein phosphatase 2A 55 kDa regulatory subunit B beta isoform isoform X1 [K04354]
* ppp2r2cb (129421906): serine/threonine-protein phosphatase 2A 55 kDa regulatory subunit B beta isoform [K04354]
* ppp2r2bb (129424499): protein phosphatase 2, regulatory subunit B, beta b isoform X1 [K04354]
* ppp2r2ca (129444832): protein phosphatase 2, regulatory subunit B, gamma a [K04354]
* ppp2r2ab (129447149): serine/threonine-protein phosphatase 2A 55 kDa regulatory subunit B alpha isoform [K04354]
* 129455159: serine/threonine-protein phosphatase 2A 55 kDa regulatory subunit B delta isoform [K04354]
* ppp2caa (129422159): protein phosphatase 2 catalytic subunit alpha a [K04382; EC 3.1.3.16]
* ppp2cab (129423737): serine/threonine-protein phosphatase 2A catalytic subunit alpha isoform [K04382; EC 3.1.3.16]
* ppp2cb (129445835): serine/threonine-protein phosphatase 2A catalytic subunit beta isoform [K04382; EC 3.1.3.16]
* sympk (129440899): symplekin [K06100]
* ppp1cb (129417109): serine/threonine-protein phosphatase PP1 catalytic subunit [K06269; EC 3.1.3.16]
* ppp1cab (129420939): serine/threonine-protein phosphatase PP1 catalytic subunit [K06269; EC 3.1.3.16]
* ppp1caa (129436121): serine/threonine-protein phosphatase PP1 catalytic subunit [K06269; EC 3.1.3.16]
* ppp1cc (129439552): serine/threonine-protein phosphatase PP1 catalytic subunit [K06269; EC 3.1.3.16]
* 129453788: serine/threonine-protein phosphatase PP1 catalytic subunit [K06269; EC 3.1.3.16]
* pelo (129420938): protein pelota [K06965]
* smg1 (129436104): serine/threonine-protein kinase SMG1 isoform X1 [K08873; EC 2.7.11.1]
* smg6 (129446758): protein SMG6 [K11124; EC 3.1.-.-]
* smg5 (129435311): protein SMG5 [K11125]
* ppp2r3c (129417473): serine/threonine-protein phosphatase 2A regulatory subunit B'' subunit gamma [K11583]
* ppp2r3a (129442240): serine/threonine-protein phosphatase 2A regulatory subunit B'' subunit alpha isoform X1 [K11583]
* ppp2r3b (129452028): serine/threonine-protein phosphatase 2A regulatory subunit B'' subunit beta isoform X1 [K11583]
* ppp2r5d (129415743): serine/threonine-protein phosphatase 2A 56 kDa regulatory subunit delta isoform isoform X1 [K11584]
* ppp2r5eb (129415833): protein phosphatase 2, regulatory subunit B', epsilon isoform X1 [K11584]
* ppp2r5ca (129417087): serine/threonine-protein phosphatase 2A 56 kDa regulatory subunit gamma isoform isoform X1 [K11584]
* ppp2r5cb (129429245): protein phosphatase 2, regulatory subunit B', gamma b isoform X1 [K11584]
* ppp2r5ea (129429430): protein phosphatase 2, regulatory subunit B', epsilon [K11584]
* ppp2r5b (129440797): serine/threonine-protein phosphatase 2A 56 kDa regulatory subunit beta isoform isoform X1 [K11584]
* ppp2r5a (141350477): serine/threonine-protein phosphatase 2A regulatory subunit B' [K11584]
* ddx39b (129454541): ATP-dependent RNA helicase UAP56/SUB2 [K12812; EC 5.6.2.7]
* acin1b (129440233): apoptotic chromatin condensation inducer in the nucleus [K12875]
* acin1a (129441833): apoptotic chromatin condensation inducer in the nucleus [K12875]
* rbm8a (129448804): RNA-binding protein 8A [K12876]
* magoh (129414206): protein mago nashi [K12877]
* alyref (129428063): THO complex subunit 4 [K12881]
* ncbp1 (129421736): nuclear cap-binding protein subunit 1 [K12882]
* ncbp2 (129454101): nuclear cap-binding protein subunit 2 [K12883]
* eif4a3 (129427955): ATP-dependent RNA helicase [K13025; EC 5.6.2.7]
* fus (129436030): RNA-binding protein FUS [K13098]
* taf15 (129437520): RNA-binding protein FUS [K13098]
* pnn (129417795): pinin [K13114]
* pabpc1l (129414861): polyadenylate-binding protein [K13126]
* pabpc4 (129417808): polyadenylate-binding protein [K13126]
* pabpc1a (129448919): polyadenylate-binding protein [K13126]
* 129448922: polyadenylate-binding protein [K13126]
* pabpc1b (129455388): polyadenylate-binding protein [K13126]
* srrm1 (129417380): serine/arginine repetitive matrix protein 1 [K13171]
* rngtt (129429160): mRNA-capping enzyme [K13917; EC 2.7.7.50, 3.6.1.74]
* nxf1a (129422788): nuclear RNA export factor [K14284]
* nxf1b (129424359): nuclear RNA export factor [K14284]
* nxt2 (129422242): NTF2-related export protein 1/2 [K14285]
* pym1 (129414988): partner of Y14 and mago [K14294]
* casc3 (129436411): protein CASC3 [K14323]
* sap18 (129451517): histone deacetylase complex subunit SAP18 [K14324]
* 129422050: RNA-binding protein with serine-rich domain 1 [K14325]
* 141351101: regulator of nonsense transcripts 1-like isoform X1 [K14326; EC 5.6.2.5, 5.6.2.3]
* upf2 (129431713): regulator of nonsense transcripts 2 [K14327]
* upf3b (129422739): regulator of nonsense transcripts 3 [K14328]
* upf3a (129452169): regulator of nonsense transcripts 3 [K14328]
* papolg (129415346): poly(A) polymerase [K14376; EC 2.7.7.19]
* 129429356: poly(A) polymerase [K14376; EC 2.7.7.19]
* pabpn1 (129425689): polyadenylate-binding protein 2 [K14396]
* pabpn1l (129452708): polyadenylate-binding protein 2 [K14396]
* nudt21 (129419564): cleavage and polyadenylation specificity factor subunit 5 [K14397]
* cpsf6 (129432751): cleavage and polyadenylation specificity factor subunit 6/7 [K14398]
* clp1 (129422155): polyribonucleotide 5'-hydroxyl-kinase [K14399; EC 2.7.1.78]
* pcf11 (129423248): pre-mRNA cleavage complex 2 protein Pcf11 [K14400]
* cpsf1 (129455835): cleavage and polyadenylation specificity factor subunit 1 [K14401]
* cpsf2 (129429509): cleavage and polyadenylation specificity factor subunit 2 [K14402]
* cpsf3 (129429814): cleavage and polyadenylation specificity factor subunit 3 [K14403; EC 3.1.27.-]
* cpsf4 (129432725): cleavage and polyadenylation specificity factor subunit 4 [K14404]
* fip1l1a (129429895): pre-mRNA 3'-end-processing factor FIP1 [K14405]
* fip1l1b (129444825): pre-mRNA 3'-end-processing factor FIP1 [K14405]
* cstf1 (129427875): cleavage stimulation factor subunit 1 [K14406]
* cstf2 (129422144): cleavage stimulation factor subunit 2 [K14407]
* cstf3 (129419103): cleavage stimulation factor subunit 3 [K14408]
* smg7 (129441985): protein SMG7 [K14409]
* msi1b (129414718): RNA-binding protein Musashi [K14411]
* dazap1 (129427118): RNA-binding protein Musashi [K14411]
* msi2b (129438179): RNA-binding protein Musashi [K14411]
* 129439471: RNA-binding protein Musashi [K14411]
* msi2a (129446696): RNA-binding protein Musashi [K14411]
* hbs1l (129430535): elongation factor 1 alpha-like protein [K14416]
* wdr82 (129450123): WD repeat-containing protein 82 [K14962]
* wdr33 (129442541): polyadenylation factor subunit 2 [K15542]
* ssu72 (129453239): RNA polymerase II subunit A C-terminal domain phosphatase SSU72 [K15544; EC 3.1.3.16]
* ddx19b (129427206): ATP-dependent RNA helicase DDX19/DBP5 [K18655; EC 5.6.2.7]
* ddx19a (129430842): ATP-dependent RNA helicase DDX19A isoform X1 [K18655; EC 5.6.2.7]
* ddx19a (129431278): ATP-dependent RNA helicase DDX19/DBP5 [K18655; EC 5.6.2.7]
* gle1 (129413495): nucleoporin GLE1 [K18723]
* tardbpa (129430714): TAR DNA-binding protein 43 [K23600]
* tardbpb (129449934): TAR DNA-binding protein 43 [K23600]
